# Multi-process regulation > Programmed Cell Death (PCD) system > vacuole-mediated cell death > cysteine proteinase (VPE)

Organism: Petunia axillaris
Source: MapMan bin assignment (PLAZA 5.0)

Genes assigned to this bin (11):
Peaxi162Scf00002g00516, Peaxi162Scf00972g00019, Peaxi162Scf00436g00613, Peaxi162Scf00436g00612, Peaxi162Scf00436g00311, Peaxi162Scf00436g00515, Peaxi162Scf00436g00516, Peaxi162Scf00436g00514, Peaxi162Scf00064g01633, Peaxi162Scf00972g00037, Peaxi162Scf00436g00024

Identifier: 27.2.4.1
Parent bin: Multi-process regulation > Programmed Cell Death (PCD) system > vacuole-mediated cell death
